Pathway: Peptidoglycan biosynthesis - Frondihabitans sp. PAMC 28766
KEGG pathway frp00550
Organism: Frondihabitans sp. PAMC 28766 (Prokaryotes > Bacteria > Actinomycetota > Frondihabitans)
The steps and any description are KEGG's general ones. This genome's genes are matched to them by orthology.
Class: Metabolism > Glycan biosynthesis and metabolism

Peptidoglycan is a macromolecule made of long aminosugar strands cross-linked by short peptides. It forms the cell wall in bacteria surrounding the cytoplasmic membrane. The glycan strands are typically comprised of repeating N-acetylglucosamine (GlcNAc) and N-acetylmuramic acid (MurNAc) disaccharides. Each MurNAc is linked to a peptide of three to five amino acid residues. Disaccharide subunits are first assembled on the cytoplasmic side of the bacterial membrane on a polyisoprenoid anchor (lipid I and II). Polymerization of disaccharide subunits by transglycosylases and cross-linking of glycan strands by transpeptidases occur on the other side of the membrane. Bacterial cell wall biosynthesis inhibitors form a major class of antibiotics.

## Reactions
- UDP-N-acetyl-alpha-D-glucosamine => UDP-N-acetyl-3-(1-carboxyvinyl)-D-glucosamine. Phosphoenolpyruvate + UDP-N-acetyl-alpha-D-glucosamine <=> UDP-N-acetyl-3-(1-carboxyvinyl)-D-glucosamine + Orthophosphate (R00660, EC 2.5.1.7). Catalysed by UDP-N-acetylglucosamine 1-carboxyvinyltransferase: AX769_15580.
- UDP-N-acetyl-3-(1-carboxyvinyl)-D-glucosamine => UDP-N-acetylmuramate. UDP-N-acetylmuramate + NAD+ <=> UDP-N-acetyl-3-(1-carboxyvinyl)-D-glucosamine + NADH + H+ (R03191, EC 1.3.1.98). Catalysed by UDP-N-acetylmuramate dehydrogenase: AX769_18810.
- UDP-N-acetylmuramoyl-L-alanine => UDP-N-acetylmuramoyl-L-alanyl-D-glutamate. ATP + UDP-N-acetylmuramoyl-L-alanine + D-Glutamate <=> ADP + Orthophosphate + UDP-N-acetylmuramoyl-L-alanyl-D-glutamate (R02783, EC 6.3.2.9). Catalysed by UDP-N-acetylmuramoylalanine--D-glutamate ligase: murD (AX769_11955).
- UDP-N-acetylmuramoyl-L-alanyl-gamma-D-glutamyl-L-lysine + D-Alanyl-D-alanine => UDPMurNAc(oyl-L-Ala-D-gamma-Glu-L-Lys-D-Ala-D-Ala). ATP + UDP-N-acetylmuramoyl-L-alanyl-gamma-D-glutamyl-L-lysine + D-Alanyl-D-alanine <=> ADP + Orthophosphate + UDPMurNAc(oyl-L-Ala-D-gamma-Glu-L-Lys-D-Ala-D-Ala) (R04573, EC 6.3.2.10). Catalysed by UDP-N-acetylmuramoyl-tripeptide--D-alanyl-D-alanine ligase: AX769_11945.
- UDPMurNAc(oyl-L-Ala-D-gamma-Glu-L-Lys-D-Ala-D-Ala) + di-trans,poly-cis-Undecaprenyl phosphate => MurAc(oyl-L-Ala-D-gamma-Glu-L-Lys-D-Ala-D-Ala)-diphospho-undecaprenol. UDPMurNAc(oyl-L-Ala-D-gamma-Glu-L-Lys-D-Ala-D-Ala) + di-trans,poly-cis-Undecaprenyl phosphate <=> UMP + MurAc(oyl-L-Ala-D-gamma-Glu-L-Lys-D-Ala-D-Ala)-diphospho-undecaprenol (R05629, EC 2.7.8.13). Catalysed by phospho-N-acetylmuramoyl-pentapeptide-transferase: AX769_11950.
- MurAc(oyl-L-Ala-D-gamma-Glu-L-Lys-D-Ala-D-Ala)-diphospho-undecaprenol => Undecaprenyl-diphospho-N-acetylmuramoyl-(N-acetylglucosamine)-L-alanyl-gamma-D-glutamyl-L-lysyl-D-alanyl-D-alanine. MurAc(oyl-L-Ala-D-gamma-Glu-L-Lys-D-Ala-D-Ala)-diphospho-undecaprenol + UDP-N-acetyl-alpha-D-glucosamine <=> Undecaprenyl-diphospho-N-acetylmuramoyl-(N-acetylglucosamine)-L-alanyl-gamma-D-glutamyl-L-lysyl-D-alanyl-D-alanine + UDP (R05662, EC 2.4.1.227). Catalysed by UDP-N-acetylglucosamine--N-acetylmuramyl-(pentapeptide) pyrophosphoryl-undecaprenol N-acetylglucosamine transferase: AX769_11965.
- Undecaprenyl-diphospho-N-acetylmuramoyl-(N-acetylglucosamine)-L-alanyl-gamma-D-glutamyl-L-lysyl-D-alanyl-D-alanine => Undecaprenyl-diphospho-N-acetylmuramoyl-(N-acetylglucosamine)-L-alanyl-D-isoglutaminyl-L-lysyl-D-alanyl-D-alanine. ATP + Undecaprenyl-diphospho-N-acetylmuramoyl-(N-acetylglucosamine)-L-alanyl-gamma-D-glutamyl-L-lysyl-D-alanyl-D-alanine + Ammonia <=> ADP + Orthophosphate + Undecaprenyl-diphospho-N-acetylmuramoyl-(N-acetylglucosamine)-L-alanyl-D-isoglutaminyl-L-lysyl-D-alanyl-D-alanine (R05030, EC 6.3.5.13). Catalysed by lipid II isoglutaminyl synthase (glutamine-hydrolysing): AX769_13390.
- UDP-N-acetylmuramoyl-L-alanyl-D-glutamate => UDP-N-acetylmuramoyl-L-alanyl-gamma-D-glutamyl-meso-2,6-diaminopimelate. ATP + UDP-N-acetylmuramoyl-L-alanyl-D-glutamate + meso-2,6-Diaminoheptanedioate <=> ADP + Orthophosphate + UDP-N-acetylmuramoyl-L-alanyl-gamma-D-glutamyl-meso-2,6-diaminopimelate (R02788, EC 6.3.2.13). Catalysed by UDP-N-acetylmuramoyl-L-alanyl-D-glutamate--2,6-diaminopimelate ligase: AX769_11940.
- UDP-N-acetylmuramoyl-L-alanyl-gamma-D-glutamyl-meso-2,6-diaminopimelate + D-Alanyl-D-alanine => UDP-N-acetylmuramoyl-L-alanyl-D-glutamyl-6-carboxy-L-lysyl-D-alanyl-D-alanine. ATP + UDP-N-acetylmuramoyl-L-alanyl-gamma-D-glutamyl-meso-2,6-diaminopimelate + D-Alanyl-D-alanine <=> ADP + Orthophosphate + UDP-N-acetylmuramoyl-L-alanyl-D-glutamyl-6-carboxy-L-lysyl-D-alanyl-D-alanine (R04617, EC 6.3.2.10). Catalysed by UDP-N-acetylmuramoyl-tripeptide--D-alanyl-D-alanine ligase: AX769_11945.
- UDP-N-acetylmuramoyl-L-alanyl-D-glutamyl-6-carboxy-L-lysyl-D-alanyl-D-alanine + di-trans,poly-cis-Undecaprenyl phosphate => Undecaprenyl-diphospho-N-acetylmuramoyl-L-alanyl-D-glutamyl-meso-2,6-diaminopimeloyl-D-alanyl-D-alanine. UDP-N-acetylmuramoyl-L-alanyl-D-glutamyl-6-carboxy-L-lysyl-D-alanyl-D-alanine + di-trans,poly-cis-Undecaprenyl phosphate <=> UMP + Undecaprenyl-diphospho-N-acetylmuramoyl-L-alanyl-D-glutamyl-meso-2,6-diaminopimeloyl-D-alanyl-D-alanine (R05630, EC 2.7.8.13). Catalysed by phospho-N-acetylmuramoyl-pentapeptide-transferase: AX769_11950.
- Undecaprenyl-diphospho-N-acetylmuramoyl-L-alanyl-D-glutamyl-meso-2,6-diaminopimeloyl-D-alanyl-D-alanine => Undecaprenyl-diphospho-N-acetylmuramoyl-(N-acetylglucosamine)-L-alanyl-D-glutamyl-meso-2,6-diaminopimeloyl-D-alanyl-D-alanine. Undecaprenyl-diphospho-N-acetylmuramoyl-L-alanyl-D-glutamyl-meso-2,6-diaminopimeloyl-D-alanyl-D-alanine + UDP-N-acetyl-alpha-D-glucosamine <=> Undecaprenyl-diphospho-N-acetylmuramoyl-(N-acetylglucosamine)-L-alanyl-D-glutamyl-meso-2,6-diaminopimeloyl-D-alanyl-D-alanine + UDP (R05032, EC 2.4.1.227). Catalysed by UDP-N-acetylglucosamine--N-acetylmuramyl-(pentapeptide) pyrophosphoryl-undecaprenol N-acetylglucosamine transferase: AX769_11965.
- UDP-N-acetyl-3-(1-carboxyvinyl)-D-glucosamine => UDP-N-acetylmuramate. UDP-N-acetylmuramate + NADP+ <=> UDP-N-acetyl-3-(1-carboxyvinyl)-D-glucosamine + NADPH + H+ (R03192, EC 1.3.1.98). Catalysed by UDP-N-acetylmuramate dehydrogenase: AX769_18810.
- D-Alanine <=> D-Alanyl-D-alanine. ATP + 2 D-Alanine <=> ADP + Orthophosphate + D-Alanyl-D-alanine (R01150, EC 6.3.2.4). Catalysed by D-alanine-D-alanine ligase: AX769_04145, AX769_15565.
- trans,trans-Farnesyl diphosphate => di-trans,poly-cis-Undecaprenyl diphosphate. trans,trans-Farnesyl diphosphate + 8 Isopentenyl diphosphate <=> di-trans,poly-cis-Undecaprenyl diphosphate + 8 Diphosphate (R06447, EC 2.5.1.31). Catalysed by undecaprenyl diphosphate synthase: AX769_14130.
- di-trans,poly-cis-Undecaprenyl diphosphate => di-trans,poly-cis-Undecaprenyl phosphate. di-trans,poly-cis-Undecaprenyl diphosphate + H2O <=> di-trans,poly-cis-Undecaprenyl phosphate + Orthophosphate (R05627, EC 3.6.1.27). Catalysed by undecaprenyl-diphosphatase: AX769_12410.

## Other genes on the map
- AX769_11935: hypothetical protein [K03587; EC 3.4.16.4]
- AX769_16745: hypothetical protein [K03587; EC 3.4.16.4]
- AX769_16750: hypothetical protein [K03587; EC 3.4.16.4]
- AX769_04290: cell division protein FtsI [K05364]
- AX769_12575: hypothetical protein [K07258; EC 3.4.16.4]
- AX769_18445: hypothetical protein [K07259; EC 3.4.16.4, 3.4.21.-]
